Tetrahydrofolate interconversion in Bacteroides stercorirosoris

Class: One-carbon metabolism. Proteins placed by automatic annotation (unreviewed entries).

Member: glycine hydroxymethyltransferase (EC 2.1.2.1). Genes: glyA (SAMN05444350_112119, A0A1M6FMU1)
  (6R)-5,10-methylene-5,6,7,8-tetrahydrofolate + glycine + H2O = (6S)-5,6,7,8-tetrahydrofolate + L-serine [RHEA:15481]
Member: methylenetetrahydrofolate reductase (NADH) (EC 1.5.1.54); methylenetetrahydrofolate reductase [NAD(P)H] (EC 1.5.1.20). Genes: SAMN05444350_1395 (A0A1M6KN56)
  (6S)-5-methyl-5,6,7,8-tetrahydrofolate + NAD(+) = (6R)-5,10-methylene-5,6,7,8-tetrahydrofolate + NADH + H(+) [RHEA:19821]
Member: formate--tetrahydrofolate ligase (EC 6.3.4.3). Genes: fhs (SAMN05444350_112122, A0A1M6FN94)
  (6S)-5,6,7,8-tetrahydrofolate + formate + ATP = (6R)-10-formyltetrahydrofolate + ADP + phosphate [RHEA:20221]
Member: methenyltetrahydrofolate cyclohydrolase (EC 3.5.4.9); methylenetetrahydrofolate dehydrogenase (NADP(+)) (EC 1.5.1.5). Genes: folD (SAMN05444350_11721, A0A1M6H3E4)
  (6R)-5,10-methenyltetrahydrofolate + H2O = (6R)-10-formyltetrahydrofolate + H(+) [RHEA:23700]
  (6R)-5,10-methylene-5,6,7,8-tetrahydrofolate + NADP(+) = (6R)-5,10-methenyltetrahydrofolate + NADPH [RHEA:22812]
